Organism: Calamus simplicifolius
Source: MapMan bin assignment (PLAZA 5.0)

Genes assigned to this bin (1):
- CALSI_Maker00013544

MapMan bin: Photosynthesis > photophosphorylation > photosystem II > assembly > HCF244-OHP assembly factor complex > component OHP1
Identifier: 1.1.1.3.7.2
Parent bin: Photosynthesis > photophosphorylation > photosystem II > assembly > HCF244-OHP assembly factor complex
